Peptidoglycan biosynthesis in Burkholderia seminalis

Class: Cell wall biogenesis. Proteins placed by automatic annotation (unreviewed entries).

Member: UDP-N-acetylmuramate dehydrogenase (EC 1.3.1.98). Genes: murB (DT99_013480, A0A8A8D053)
  UDP-N-acetyl-alpha-D-muramate + NADP(+) = UDP-N-acetyl-3-O-(1-carboxyvinyl)-alpha-D-glucosamine + NADPH + H(+) [RHEA:12248]
Member: glutamate racemase (EC 5.1.1.3). Genes: murI (DT99_011715, A0A8A8CYB3)
  L-glutamate = D-glutamate [RHEA:12813]
Member: UDP-N-acetylmuramoyl-L-alanine--D-glutamate ligase (EC 6.3.2.9). Genes: murD (DT99_002710, A0A8A8D3F6)
  UDP-N-acetyl-alpha-D-muramoyl-L-alanine + D-glutamate + ATP = UDP-N-acetyl-alpha-D-muramoyl-L-alanyl-D-glutamate + ADP + phosphate + H(+) [RHEA:16429]
Member: UDP-N-acetylmuramoyl-L-alanyl-D-glutamate--2,6-diaminopimelate ligase (EC 6.3.2.13). Genes: murE (DT99_002695, A0A8A8D362)
  UDP-N-acetyl-alpha-D-muramoyl-L-alanyl-D-glutamate + meso-2,6-diaminopimelate + ATP = UDP-N-acetyl-alpha-D-muramoyl-L-alanyl-gamma-D-glutamyl-meso-2,6-diaminopimelate + ADP + phosphate + H(+) [RHEA:23676]
Member: peptidoglycan glycosyltransferase (EC 2.4.99.28). Genes: DT99_010355 (A0A8A8CZB1), pbpC (DT99_027655, A0A8A8D8U1), DT99_028155 (A0A8A8D9G2), DT99_028935 (A0A8A8D9G8), DT99_023065 (A0A8A8DDM8)
  [GlcNAc-(1->4)-Mur2Ac(oyl-L-Ala-gamma-D-Glu-L-Lys-D-Ala-D-Ala)](n)-di-trans,octa-cis-undecaprenyl diphosphate + beta-D-GlcNAc-(1->4)-Mur2Ac(oyl-L-Ala-gamma-D-Glu-L-Lys-D-Ala-D-Ala)-di-trans,octa-cis-undecaprenyl diphosphate = [GlcNAc-(1->4)-Mur2Ac(oyl-L-Ala-gamma-D-Glu-L-Lys-D-Ala-D-Ala)](n+1)-di-trans,octa-cis-undecaprenyl diphosphate + di-trans,octa-cis-undecaprenyl diphosphate + H(+) [RHEA:23708]
Member: UDP-N-acetylmuramoyl-tripeptide--D-alanyl-D-alanine ligase (EC 6.3.2.10). Genes: murF (DT99_002700, A0A8A8D3F4)
  D-alanyl-D-alanine + UDP-N-acetyl-alpha-D-muramoyl-L-alanyl-gamma-D-glutamyl-meso-2,6-diaminopimelate + ATP = UDP-N-acetyl-alpha-D-muramoyl-L-alanyl-gamma-D-glutamyl-meso-2,6-diaminopimeloyl-D-alanyl-D-alanine + ADP + phosphate + H(+) [RHEA:28374]
Member: undecaprenyldiphospho-muramoylpentapeptide beta-N-acetylglucosaminyltransferase (EC 2.4.1.227). Genes: murG (DT99_002720, A0A8A8D3C2)
  di-trans,octa-cis-undecaprenyl diphospho-N-acetyl-alpha-D-muramoyl-L-alanyl-D-glutamyl-meso-2,6-diaminopimeloyl-D-alanyl-D-alanine + UDP-N-acetyl-alpha-D-glucosamine = di-trans,octa-cis-undecaprenyl diphospho-[N-acetyl-alpha-D-glucosaminyl-(1->4)]-N-acetyl-alpha-D-muramoyl-L-alanyl-D-glutamyl-meso-2,6-diaminopimeloyl-D-alanyl-D-alanine + UDP + H(+) [RHEA:31227]
